Organism: Prunus persica
Source: PpersicaCyc enzyme list, placed on PMN pathways by enzyme name (computationally predicted pathway/genome database)

Reaction steps:
1. a dolichyl phosphate + UDP-N-acetyl-α-D-glucosamine => N-acetyl-α-D-glucosaminyl-diphosphodolichol + UMP (EC 2.7.8.15)
   no enzyme is linked to this step in the database
2. N-acetyl-α-D-glucosaminyl-diphosphodolichol + UDP-N-acetyl-α-D-glucosamine => N-acetyl-β-D-glucosaminyl-(1→4)-N-acetyl-α-D-glucosaminyl-diphosphodolichol + H+ + UDP (EC 2.4.1.141)
   enzyme: N-acetylglucosaminyldiphosphodolichol N-acetylglucosaminyltransferase, encoded by Prupe.5G030200, Prupe.6G329200
3. N-acetyl-β-D-glucosaminyl-(1→4)-N-acetyl-α-D-glucosaminyl-diphosphodolichol + GDP-α-D-mannose => β-D-Man-(1→4)-β-D-GlcNAc-(1→4)-α-D-GlcNAc-diphosphodolichol + H+ + GDP (EC 2.4.1.142)
   enzyme: chitobiosyldiphosphodolichol beta-mannosyltransferase, encoded by Prupe.4G148400
4. β-D-Man-(1→4)-β-D-GlcNAc-(1→4)-α-D-GlcNAc-diphosphodolichol + GDP-α-D-mannose => α-D-Man-(1→3)-β-D-Man-(1→4)-β-D-GlcNAc-(1→4)-α-D-GlcNAc-diphosphodolichol + H+ + GDP (EC 2.4.1.132)
   enzyme: GDP-Man:Man1GlcNAc2-PP-dolichol alpha-1,3-mannosyltransferase, encoded by Prupe.4G241400, Prupe.5G052700
5. α-D-Man-(1→3)-β-D-Man-(1→4)-β-D-GlcNAc-(1→4)-α-D-GlcNAc-diphosphodolichol + GDP-α-D-mannose => α-D-Man-(1→3)-[α-D-Man-(1→6)]-α-D-Man-(1→4)-β-D-GlcNAc-(1→4)-α-D-GlcNAc-diphosphodolichol + H+ + GDP (EC 2.4.1.257)
   enzyme: GDP-Man:Man2GlcNAc2-PP-dolichol alpha-1,6-mannosyltransferase, encoded by Prupe.4G241400, Prupe.5G052700
6. α-D-Man-(1→3)-[α-D-Man-(1→6)]-α-D-Man-(1→4)-β-D-GlcNAc-(1→4)-α-D-GlcNAc-diphosphodolichol + 2 GDP-α-D-mannose => α-D-Man-(1→2)-α-D-Man-(1→2)-α-D-Man-(1→3)-[α-D-Man-(1→6)]-β-D-Man-(1→4)-β-D-GlcNAc-(1→4)-α-D-GlcNAc-diphosphodolichol + 2 GDP + 2 H+ (EC 2.4.1.131)
   enzyme: DP-Man:Man3GlcNAc2-PP-dolichol alpha-1,2-mannosyltransferase, encoded by Prupe.2G252400
7. α-D-Man-(1→2)-α-D-Man-(1→2)-α-D-Man-(1→3)-[α-D-Man-(1→6)]-β-D-Man-(1→4)-β-D-GlcNAc-(1→4)-α-D-GlcNAc-diphosphodolichol [in] => α-D-Man-(1→2)-α-D-Man-(1→2)-α-D-Man-(1→3)-[α-D-Man-(1→6)]-β-D-Man-(1→4)-β-D-GlcNAc-(1→4)-α-D-GlcNAc-diphosphodolichol [out]
   no enzyme is linked to this step in the database
8. GDP-α-D-mannose + a dolichyl phosphate => a dolichyl β-D-mannosyl phosphate + GDP (EC 2.4.1.83)
   no enzyme is linked to this step in the database
9. a dolichyl β-D-mannosyl phosphate [in] => a dolichyl β-D-mannosyl phosphate [out]
   no enzyme is linked to this step in the database
10. α-D-Man-(1→2)-α-D-Man-(1→2)-α-D-Man-(1→3)-[α-D-Man-(1→6)]-β-D-Man-(1→4)-β-D-GlcNAc-(1→4)-α-D-GlcNAc-diphosphodolichol + a dolichyl β-D-mannosyl phosphate => α-D-Man-(1→2)-α-D-Man-(1→2)-α-D-Man-(1→3)-[α-D-Man-(1→3)-α-D-Man-(1→6)]-β-D-Man-(1→4)-β-D-GlcNAc-(1→4)-α-D-GlcNAc-diphosphodolichol + a dolichyl phosphate + H+ (EC 2.4.1.258)
   enzyme: dolichyl-P-Man:Man5GlcNAc2-PP-dolichol alpha-1,3-mannosyltransferase, encoded by Prupe.8G258400
   follows step 7
11. α-D-Man-(1→2)-α-D-Man-(1→2)-α-D-Man-(1→3)-[α-D-Man-(1→3)-α-D-Man-(1→6)]-β-D-Man-(1→4)-β-D-GlcNAc-(1→4)-α-D-GlcNAc-diphosphodolichol + a dolichyl β-D-mannosyl phosphate => α-D-Man-(1→2)-α-D-Man-(1→2)-α-D-Man-(1→3)-[α-D-Man-(1→2)-α-D-Man-(1→3)-α-D-Man-(1→6)]-β-D-Man-(1→4)-β-D-GlcNAc-(1→4)-α-D-GlcNAc-diphosphodolichol + a dolichyl phosphate + H+ (EC 2.4.1.259)
   enzyme: (mannosyl)6-(N-acetylglucosaminyl)2-diphosphodolichol:dolichyl beta-D-mannosyl phosphate mannosyl transferase, encoded by Prupe.1G097400, Prupe.4G166500
12. α-D-Man-(1→2)-α-D-Man-(1→2)-α-D-Man-(1→3)-[α-D-Man-(1→2)-α-D-Man-(1→3)-α-D-Man-(1→6)]-β-D-Man-(1→4)-β-D-GlcNAc-(1→4)-α-D-GlcNAc-diphosphodolichol + a dolichyl β-D-mannosyl phosphate => α-D-Man-a-(1→2)-α-D-Man-(1→2)-α-D-Man-(1→3)-[α-D-Man-(1→2)-α-D-Man-(1→3)-[α-D-Man-(1→6)]-α-D-Man-(1→6)]-β-D-Man-(1→4)-β-D-GlcNAc-(1→4)-α-D-GlcNAc-diphosphodolichol + a dolichyl phosphate + H+ (EC 2.4.1.260)
   enzyme: dolichyl-P-Man:Man7GlcNAc2-PP-dolichol alpha-1,6-mannosyltransferase, encoded by Prupe.2G122100
13. α-D-Man-a-(1→2)-α-D-Man-(1→2)-α-D-Man-(1→3)-[α-D-Man-(1→2)-α-D-Man-(1→3)-[α-D-Man-(1→6)]-α-D-Man-(1→6)]-β-D-Man-(1→4)-β-D-GlcNAc-(1→4)-α-D-GlcNAc-diphosphodolichol + a dolichyl β-D-mannosyl phosphate => α-D-Man-(1→2)-α-D-Man-(1→2)-α-D-Man-(1→3)-[α-D-Man-(1→2)-α-D-Man-(1→3)-[α-D-Man-(1→2)-α-D-Man-(1→6)]-α-D-Man-(1→6)]-β-D-Man-(1→4)-β-D-GlcNAc-(1→4)-α-D-GlcNAc-diphosphodolichol + a dolichyl phosphate + H+ (EC 2.4.1.261)
   enzyme: (mannosyl)8-(N-acetylglucosaminyl)2-diphosphodolichol:dolichyl beta-D-mannosyl phosphate mannosyl transferase, encoded by Prupe.1G097400, Prupe.4G166500
14. a dolichyl phosphate + UDP-α-D-glucose => a dolichyl β-D-glucosyl phosphate + UDP (EC 2.4.1.117)
   enzyme: UDP-glucose:dolichyl-phosphate glucosyltransferase, encoded by Prupe.2G235200
15. a dolichyl β-D-glucosyl phosphate [in] => a dolichyl β-D-glucosyl phosphate [out]
   no enzyme is linked to this step in the database
16. α-D-Man-(1→2)-α-D-Man-(1→2)-α-D-Man-(1→3)-[α-D-Man-(1→2)-α-D-Man-(1→3)-[α-D-Man-(1→2)-α-D-Man-(1→6)]-α-D-Man-(1→6)]-β-D-Man-(1→4)-β-D-GlcNAc-(1→4)-α-D-GlcNAc-diphosphodolichol + a dolichyl β-D-glucosyl phosphate => α-D-Glc-(1→3)-α-D-Man-(1→2)-α-D-Man-(1→2)-α-D-Man-(1→3)-[α-D-Man-(1→2)-α-D-Man-(1→3)-[α-D-Man-(1→2)-α-D-Man-(1→6)]-α-D-Man-(1→6)]-β-D-Man-(1→4)-β-D-GlcNAc-(1→4)-α-D-GlcNAc-diphosphodolichol + a dolichyl phosphate + H+ (EC 2.4.1.267)
   enzyme: (mannosyl)9-(N-acetylglucosaminyl)2-diphosphodolichol glucosyltransferase, encoded by Prupe.1G562700
   follows step 13
17. α-D-Glc-(1→3)-α-D-Man-(1→2)-α-D-Man-(1→2)-α-D-Man-(1→3)-[α-D-Man-(1→2)-α-D-Man-(1→3)-[α-D-Man-(1→2)-α-D-Man-(1→6)]-α-D-Man-(1→6)]-β-D-Man-(1→4)-β-D-GlcNAc-(1→4)-α-D-GlcNAc-diphosphodolichol + a dolichyl β-D-glucosyl phosphate => α-D-Glc-(1→3)-α-D-Glc-(1→3)-α-D-Man-(1→2)-α-D-Man-(1→2)-α-D-Man-(1→3)-[α-D-Man-(1→2)-α-D-Man-(1→3)-[α-D-Man-(1→2)-α-D-Man-(1→6)]-α-D-Man-(1→6)]-β-D-Man-(1→4)-β-D-GlcNAc-(1→4)-α-D-GlcNAc-diphosphodolichol + a dolichyl phosphate + H+ (EC 2.4.1.265)
   no enzyme is linked to this step in the database
18. α-D-Glc-(1→3)-α-D-Glc-(1→3)-α-D-Man-(1→2)-α-D-Man-(1→2)-α-D-Man-(1→3)-[α-D-Man-(1→2)-α-D-Man-(1→3)-[α-D-Man-(1→2)-α-D-Man-(1→6)]-α-D-Man-(1→6)]-β-D-Man-(1→4)-β-D-GlcNAc-(1→4)-α-D-GlcNAc-diphosphodolichol + a dolichyl β-D-glucosyl phosphate => α-D-Glc-(1→2)-α-D-Glc-(1→3)-α-D-Glc-(1→3)-α-D-Man-(1→2)-α-D-Man-(1→2)-α-D-Man-(1→3)-[α-D-Man-(1→2)-α-D-Man-(1→3)-[α-D-Man-(1→2)-α-D-Man-(1→6)]-α-D-Man-(1→6)]-β-D-Man-(1→4)-β-D-GlcNAc-(1→4)-α-D-GlcNAc-diphosphodolichol + a dolichyl phosphate + H+ (EC 2.4.1.256)
   enzyme: dolichyl-P-Glc:Glc2Man9GlcNAc2-PP-dolichol alpha-1,2-glucosyltransferase, encoded by Prupe.6G254200
19. α-D-Glc-(1→2)-α-D-Glc-(1→3)-α-D-Glc-(1→3)-α-D-Man-(1→2)-α-D-Man-(1→2)-α-D-Man-(1→3)-[α-D-Man-(1→2)-α-D-Man-(1→3)-[α-D-Man-(1→2)-α-D-Man-(1→6)]-α-D-Man-(1→6)]-β-D-Man-(1→4)-β-D-GlcNAc-(1→4)-α-D-GlcNAc-diphosphodolichol + a [protein]-L-asparagine => a dolichyl diphosphate + Glc3Man9(GlcNAc)2-[protein] [in] + H+ [in] (EC 2.4.99.18)
   no enzyme is linked to this step in the database

Genes (13): Prupe.5G030200, Prupe.6G329200, Prupe.4G148400, Prupe.4G241400, Prupe.5G052700, Prupe.2G252400, Prupe.8G258400, Prupe.1G097400, Prupe.4G166500, Prupe.2G122100, Prupe.2G235200, Prupe.1G562700, Prupe.6G254200

The pathway described above is: protein N-glycosylation initial phase (eukaryotic)

Identifier: MANNOSYL-CHITO-DOLICHOL-BIOSYNTHESIS
Synonyms: mannosyl-chito-dolichol biosynthesis; eukaryotic N-linked glycosylation initial steps; dolichyl-diphosphooligosaccharide biosynthesis and attachment
Pathway class: Oligosaccharide Biosynthesis; Protein Glycosylation
Linked pathways: Glc3Man9(GlcNAc)2-[protein] -> protein N-glycosylation (yeast) processing in the ER; UDP-α-D-glucose -> UDP-α-D-glucose biosynthesis I; GDP-α-D-mannose -> GDP-mannose biosynthesis; a dolichyl phosphate -> dolichol and dolichyl phosphate biosynthesis
Evidence in the reference record: experimental
References: PMID 11278778, 10336995, 9878760, 16100113, 15615718, 8472892, 3896128

Summary (from the reference record of this pathway):
General Information: Eukaryotes synthesize asparagine-linked glycans using the lipid-linked precursor, dolichyl-diphosphooligosaccharide. Animals, plants, most fungi, Dictyostelium discoideum (slime mold), and Euglena gracilis use this tetradecasaccharide (14-sugar) precursor, although other protists glycosylate the precursor differently [PMID 15665075, 6088086]. The pathway for N-glycosylation is highly conserved. There is sequence similarity between some of the eukaryotic glycosyltransferases and bacterial transferases involved in murein and lipopolysaccharide biosynthesis. In addition, an N-linked protein glycosylation pathway similar to eukaryotes is found in the archaea (reviewed in [PMID 9878760]). The biosynthetic pathway for this lipid-linked precursor begins with the phosphorylation of dolichol, followed by stepwise addition of sugar residues to form the product dolichyl-diphosphooligosaccharide. This pathway is of particular interest in humans, because defects in the glycosyltransferases involved lead to congenital disorders of glycosylation. The genetic analysis of this pathway in a model organism, the budding yeast Saccharomyces cerevisiae, has helped to elucidate the molecular basis of these disorders (reviewed in [PMID 11306275]). Note that in plants, little information is known concerning the biosynthesis of dolichols [PMID 15336563]. Dolichyl phosphate is the essential carrier lipid for glycosyl residues. Each of the glycosyl residues is added by a specific glycosyltransferase, although not all have been defined [PMID 10517826]. Reactions in this pathway without defined or putative enzymes are indicated as hypothetical. The substrate specificity of these enzymes results in a highly ordered assembly of glycosyl residues [PMID 10336995]. Very little information regarding this pathway is available for the species Arabidopsis thaliana.
